Triacylglycerol biosynthesis in Imshaugia aleurites

Class: Glycerolipid metabolism. Proteins placed by automatic annotation (unreviewed entries).

Member: diacylglycerol O-acyltransferase (EC 2.3.1.20). Genes: DGA1 (IMSHALPRED_000620, A0A8H3GB38)
  an acyl-CoA + a 1,2-diacyl-sn-glycerol = a triacyl-sn-glycerol + CoA [RHEA:10868]
